Organism: Ananas comosus
Source: MapMan bin assignment (PLAZA 5.0)

Biosynthesis (11):
Aco024193, Aco014326, Aco015719, Aco015227, Aco006587, Aco014061, LOC109723391, LOC109715956, Aco018450, Aco012771, Aco014922

Perception and signal transduction (6):
- Aco003635
- Aco018140
- LOC109709484 (gibberellin receptor GID1C-like)
- LOC109713571 (DELLA protein SLN1-like)
- LOC109721534 (F-box protein SNE-like)
- LOC109722003 (F-box protein SNE-like)

Modification and degradation (6):
- LOC109716040 (gibberellin 2-beta-dioxygenase-like)
- LOC109709208 (gibberellin 2-beta-dioxygenase 2-like)
- LOC109728964 (protein DMR6-LIKE OXYGENASE 1)
- Aco018084
- Aco011169
- Aco012575

Transport (1):
- Aco003000

MapMan bin: Phytohormone action > gibberellin
Identifier: 11.6
Parent bin: Phytohormone action
Child terms with annotated genes: Phytohormone action > gibberellin > biosynthesis (11); Phytohormone action > gibberellin > perception and signal transduction (6); Phytohormone action > gibberellin > modification and degradation (6); Phytohormone action > gibberellin > transport (1)
